MapMan bin: RNA processing > organelle machinery > pre-RNA splicing > plastidial RNA splicing > CFM-type splicing factor families > CRS2-CAF splicing factor complexes
Species: Glycine max
Database: MapMan bin assignment (MapMan store resource 533)
Identifier: 16.6.1.1.1.2
Parent bin: RNA processing > organelle machinery > pre-RNA splicing > plastidial RNA splicing > CFM-type splicing factor families
Child terms with annotated genes: RNA processing > organelle machinery > pre-RNA splicing > plastidial RNA splicing > CFM-type splicing factor families > CRS2-CAF splicing factor complexes > component CRS2 (1); RNA processing > organelle machinery > pre-RNA splicing > plastidial RNA splicing > CFM-type splicing factor families > CRS2-CAF splicing factor complexes > component CAF (3)

RNA processing > organelle machinery > pre-RNA splicing > plastidial RNA splicing > CFM-type splicing factor families > CRS2-CAF splicing factor complexes > component CRS2 (1):
LOC100804132

RNA processing > organelle machinery > pre-RNA splicing > plastidial RNA splicing > CFM-type splicing factor families > CRS2-CAF splicing factor complexes > component CAF (3):
LOC100801953, LOC100805138, LOC100807804
